methylsalicylate biosynthesis

Organism: Phaseolus vulgaris
Source: CommonbeanCyc enzyme list, placed on PMN pathways by enzyme name (computationally predicted pathway/genome database)

Identifier: PWY18C3-22
Pathway class: Salicylate Biosynthesis
Linked pathways: methylsalicylate -> methylsalicylate degradation -> phenylpropanoid volatiles glycoconjugation (tomato); salicylate -> salicylate biosynthesis II
Expected taxonomic range: Magnoliopsida
Expected taxonomic range: Magnoliopsida
References: PMID 9881368, 24692651, 23955880, 26197563, 16222805, 11960742, 20462477, 23383981, 12921438, 8880210, 17810266, 15283665, 17904410, 17916738, 17916698, 19131332, 21311035, 20070566, 20059742

Summary (from the reference record of this pathway):
The organic volatile methylsalicylate is one of the more than 400 identified volatile organic compounds (VOCs) in plants detected so far [PMID 9881368] which play important roles in defining taste and aroma in fruits such as tomato [PMID 24692651]. But VOCs also represent compounds involved in plant defense through luring predators to plants preyed on by pests [PMID 23955880, 26197563, 16222805] and reproductive biology by attracting pollinators [PMID 11960742, 20462477, 23383981, 12921438]. Although hundreds of VOCs have been found in tomato, methylsalicylate belongs to the few aroma and flavor forming volatile compounds which are above the range of olfactory threshold perceivable by humans. Methylsalicylate is the principal compound (98%) found in essential oil of the perennial plant wintergreen (Gaultheria procumbens) and has been frequently used as food and medicinal additive claimed to have contributed to a drop in cardiovascular mortality in the United States. On the other side, methylsalicylate has also been under investigation because of potential poisoning effects on humans [PMID 8880210]. The catalyzing enzyme, i.e. salicylate 1-O-methyltransferase has been first characterized from Clarkia breweri which is also a member of a new methyltransferase family referred to as SABATH. Salicylate is known as an hormone that is involved in systemic disease resistant in plants, also referred to as systemic acquired resistance (SAR) [PMID 17810266, 15283665, 17904410] but growing evidence points to methylsalicylate as the transmitted signal [PMID 17916738, 17916698, 19131332, 21311035]. However, in order to initiate SAR methylsalicylate must be converted back to salicylate at the target location because in many cases O-methylester of plant hormones have been shown to be ineffective (see methylsalicylate degradation). In tomato, a cDNA encoding a salicylate O-methyltransferase (SAMT1) has been identified, cloned and expressed in E. coli and subsequently subjected to biochemical assays to determine catalytic properties of the enzyme [PMID 20070566]. It could be demonstrated that the SAMT1 encoded protein was very specific for salicylate forming methylsalicylate, hence acting as a salicylate 1-O-methyltransferase. This finding was confirmed by in vivo experiments with sense and antisense transgenic plants either producing significantly more methylsalicylate than control plants or significantly less of the methylsalicylate product [PMID 20070566]. In addition, silencing SAMT1 resulted in a higher infection rate by spider mites (Tetranychus urticae) in tomato because this plant pest became virtually undetectable for their predators. The switching-off of SAMT1 also made tomato plants more prone towards the root fungus Fusarium oxysporum indicating that SAMT1 and its encoded enzyme is able to interfere with direct and indirect plant defense reactions [PMID 20059742].

Steps:
1. S-adenosyl-L-methionine + salicylate => methylsalicylate + S-adenosyl-L-homocysteine (EC 2.1.1.274; RXN-6723)
   enzyme: salicylate 1-O-methyltransferase, encoded by Phvul.003G256100, Phvul.003G039900, Phvul.003G255801, Phvul.010G062100, Phvul.003G255900, Phvul.003G256000, Phvul.003G256300

Genes (7): Phvul.003G256100, Phvul.003G039900, Phvul.003G255801, Phvul.010G062100, Phvul.003G255900, Phvul.003G256000, Phvul.003G256300
